Organism: Beta vulgaris
Source: MapMan bin assignment (PLAZA 5.0)

Magnesium dechelatase (2):
EL10Ac5g12705, EL10Ac1g01400

Pheophytin pheophorbide hydrolase (1):
EL10Ac2g04388

Pheophorbide a oxygenase (1):
EL10Ac9g22627

Red catabolite reductase (1):
EL10Ac6g15748

MapMan bin: Coenzyme metabolism > chlorophyll metabolism > chlorophyll catabolism > PAO-phyllobilin pathway
Identifier: 7.13.2.5
Parent bin: Coenzyme metabolism > chlorophyll metabolism > chlorophyll catabolism
Child terms with annotated genes: Coenzyme metabolism > chlorophyll metabolism > chlorophyll catabolism > PAO-phyllobilin pathway > magnesium dechelatase (SGR) (2); Coenzyme metabolism > chlorophyll metabolism > chlorophyll catabolism > PAO-phyllobilin pathway > pheophytin pheophorbide hydrolase (PPH) (1); Coenzyme metabolism > chlorophyll metabolism > chlorophyll catabolism > PAO-phyllobilin pathway > pheophorbide a oxygenase (PAO) (1); Coenzyme metabolism > chlorophyll metabolism > chlorophyll catabolism > PAO-phyllobilin pathway > red chlorophyll catabolite reductase (RCCR) (1)
